# Enzyme classification > EC_3 hydrolases > EC_3.1 hydrolase acting on ester bond

Organism: Helianthus annuus
Source: MapMan bin assignment (PLAZA 5.0)

Genes assigned to this bin (26):
HanXRQChr04g0125051 HanXRQChr10g0308311 HanXRQChr15g0479611 HanXRQChr06g0164501 HanXRQChr16g0517971 HanXRQChr01g0015281 HanXRQChr10g0308421 HanXRQChr03g0088161 HanXRQChr16g0509381 HanXRQChr13g0424731 HanXRQChr09g0246301 HanXRQChr10g0317741 HanXRQChr13g0423381 HanXRQChr11g0341621 HanXRQChr05g0138321 HanXRQChr10g0308431 HanXRQChr05g0149531 HanXRQChr10g0308581 HanXRQChr17g0567581 HanXRQChr10g0308571 HanXRQChr10g0308471 HanXRQChr10g0308331 HanXRQChr10g0308291 HanXRQChr04g0122581 HanXRQChr12g0365171
HanXRQChr10g0314571

Identifier: 50.3.1
Parent bin: Enzyme classification > EC_3 hydrolases
